Suberin biosynthesis

Organism: Arabidopsis halleri
Source: Plant Reactome R-AHA-1119418; GO: suberin biosynthetic process (GO:0010345)

Inferred computationally, by protein orthology, from the curated rice pathway; names of forms and residue numbers follow that pathway's proteins.

Part of: Secondary metabolism

Steps, following the curated links (steps without a link are placed after those that make their inputs):

Step 1: Phenylalanine ammonia-lyase
L-Phe -> NH3 + trans-cinnamate
Compartment: cytosol
Catalysed by: Homologues of phenylalanine ammonia-lyase (LOC_OS04G43760.1), phenylalanine ammonia-lyase activity (EC 4.3.1.24)
Where:
  L-Phe = L-phenylalanine zwitterion
  trans-cinnamate = trans-cinnamic acid
  Homologues of phenylalanine ammonia-lyase (LOC_OS04G43760.1) = any of g03627, g15765, g20391, g06017
Follows, from another pathway: aromatic amino acid transferase (in Phenylalanine biosynthesis I)
Next: step 2

Step 2: Trans-cinnamate 4-monooxygenase
trans-cinnamate + O2 + NADPH + H+ -> H2O + NADP+ + 4-coumarate
Compartment: cytosol
Catalysed by: g24207, trans-cinnamate 4-monooxygenase activity (EC 1.14.14.91)
Where:
  4-coumarate = trans-4-coumaric acid

Step 3: ferulate+coenzyme A+ATP->feruloyl-CoA+AMP+diphosphate
ATP + CoA-SH + ferulate -> AMP + PPi + feruloyl-CoA
Compartment: cytosol
Catalysed by: AMP-binding domain containing protein (LOC_OS02G46970.1), CoA-ligase activity
Where:
  CoA-SH = coenzyme A(4-)
  ferulate = trans-ferulic acid
  feruloyl-CoA = trans-feruloyl-CoA
  AMP-binding domain containing protein (LOC_OS02G46970.1) = any of g26089, Homologues of 4 coumarate-CoA ligase like 1 (LOC_OS08G14760.1)
  Homologues of 4 coumarate-CoA ligase like 1 (LOC_OS08G14760.1) = any of g21952, g11223

Step 4: caffeate+coenzyme A+ATP->caffeoyl-CoA+AMP+diphosphate
ATP + CoA-SH + caffeate -> AMP + PPi + caffeoyl-CoA
Compartment: cytosol
Catalysed by: AMP-binding domain containing protein (LOC_OS02G46970.1), CoA-ligase activity
Where:
  caffeate = cis-caffeic acid

Participating genes (8): g03627, g06017, g11223, g15765, g20391, g21952, g24207, g26089